DTDP-L-rhamnose biosynthesis in Achromobacter pulmonis

Class: Carbohydrate biosynthesis. Proteins placed by automatic annotation (unreviewed entries).

Member: dTDP-4-dehydrorhamnose 3,5-epimerase (EC 5.1.3.13). Genes: rfbC (C1I89_30905, A0A2N8K9J6), rfbC (C1I89_25225, A0A2N8KCH7), rmlC_1 (LMG26788_02872, A0A6S7D539), rmlC_2 (LMG26788_03341, A0A6S7DFZ5)
  dTDP-4-dehydro-6-deoxy-alpha-D-glucose = dTDP-4-dehydro-beta-L-rhamnose [RHEA:16969]
Member: dTDP-4-dehydrorhamnose reductase (EC 1.1.1.133). Genes: C1I89_30895 (A0A2N8K9K3), C1I89_25235 (A0A2N8KCG8), rfbD (LMG26788_05021, A0A6S7ELS1)
  dTDP-beta-L-rhamnose + NADP(+) = dTDP-4-dehydro-beta-L-rhamnose + NADPH + H(+) [RHEA:21796]
